EMBL GEMs Methylosinus trichosporium OB3b: Membrane bioenergetics
Organism: Methylosinus trichosporium OB3b
3 reactions and 2 genes.
The model file names no subsystems; reactions are grouped by the subsystem or pathway that their identifiers have in BiGG, VMH, KEGG or MetaCyc, so a group may be only a fragment of its pathway.

1. FMN reductase  NADPH dependent
   FMN + H+ + NADPH → NADP+ + Flavin mononucleotide reduced  (cytosol)
   Genes: WP_003611439.1

2. Menauinol oxidase  72 protons
   4 H+ [cytosol] + 0.5 O2 [cytosol] + Menaquinol 7 [cytosol] → H2O [cytosol] + 4 H+ [extracellular space] + Menaquinone 7 [cytosol]

3. NADH dehydrogenase  Menaquinone 7  no proton
   H+ + NADH + Menaquinone 7 → NAD+ + Menaquinol 7  (cytosol)
   Genes: WP_003609027.1

Genes: WP_003611439.1, WP_003609027.1